Organism: Streptococcus urinalis 2285-97. Proteins placed by automatic annotation (unreviewed entries).

Member: purine-nucleoside phosphorylase (EC 2.4.2.1). Genes: STRUR_1339 (G5KGL5)
  a purine 2'-deoxy-D-ribonucleoside + phosphate = a purine nucleobase + 2-deoxy-alpha-D-ribose 1-phosphate [RHEA:36431]

Pathway: purine nucleoside salvage (purine metabolism) in Streptococcus urinalis 2285-97.
